# Protein biosynthesis > organelle machinery > plastidial ribosome > large ribosomal subunit proteome > component psRPL35

Organism: Spirodela polyrhiza
Source: MapMan bin assignment (PLAZA 5.0)

Genes assigned to this bin (1):
- Spipo12G0048900

Identifier: 17.7.2.1.30
Parent bin: Protein biosynthesis > organelle machinery > plastidial ribosome > large ribosomal subunit proteome
